UDP-N-acetyl-alpha-D-glucosamine biosynthesis in Eubacterium coprostanoligenes

Class: Nucleotide-sugar biosynthesis. Proteins placed by automatic annotation (unreviewed entries).

Sub-pathway: UDP-N-acetyl-alpha-D-glucosamine from N-acetyl-alpha-D-glucosamine 1-phosphate
Step 1 of 1: UDP-N-acetylglucosamine diphosphorylase (EC 2.7.7.23); glucosamine-1-phosphate N-acetyltransferase (EC 2.3.1.157). Genes: glmU (SAMN02745114_00024, A0A1T4JRV7)
  N-acetyl-alpha-D-glucosamine 1-phosphate + UTP + H(+) = UDP-N-acetyl-alpha-D-glucosamine + diphosphate [RHEA:13509]
  alpha-D-glucosamine 1-phosphate + acetyl-CoA = N-acetyl-alpha-D-glucosamine 1-phosphate + CoA + H(+) [RHEA:13725]
